Non-phosphorylated Entner-Doudoroff pathway in Desulfobacula toluolica Tol2

Genome GCF_000307105.1 (Thermodesulfobacteriota); 4 of 11 orthologous groups present.

- Gdh, Glucose 1-dehydrogenase (COG1063; EC 1.1.1.47): TOL2_RS03775 (WP_232508053.1, 345 aa)
- CutA, Glyceraldehyde dehydrogenase large chain (COG1529; EC 1.2.99.8): TOL2_RS08515 (WP_014957088.1, 786 aa), TOL2_RS08635 (WP_014957111.1, 769 aa), TOL2_RS20905 (WP_014959269.1, 908 aa), TOL2_RS22105 (WP_014959505.1, 802 aa)
- CutB, Glyceraldehyde dehydrogenase medium chain (COG1319; EC 1.2.99.8): TOL2_RS08525 (WP_014957090.1, 293 aa), TOL2_RS08645 (WP_014957113.1, 262 aa), TOL2_RS22095 (WP_014959503.1, 286 aa)
- CutC, Glyceraldehyde dehydrogenase small chain (COG2080; EC 1.2.99.8): TOL2_RS08520 (WP_014957089.1, 154 aa), TOL2_RS08640 (WP_014957112.1, 160 aa), TOL2_RS20905 (WP_014959269.1, 908 aa), TOL2_RS22100 (WP_014959504.1, 157 aa)
Not found in this genome: Gld (COG2303), Gnl (COG3386), GntK (COG3265), GntF (COG1070), Gad (COG4948), GckA (COG2379), GarK (COG1929)
